Organism: Saccharum spontaneum
Source: MapMan bin assignment (PLAZA 5.0)

Genes assigned to this bin (6):
Sspon.07G0025720-1P, Sspon.03G0022180-1A, Sspon.03G0005580-1A, Sspon.03G0022180-2C, Sspon.03G0022180-1P, Sspon.03G0005580-2D

MapMan bin: Protein biosynthesis > translation initiation > Pre-Initiation Complex (PIC) module > eIF3 mRNA-to-PIC binding complex > component eIF3m
Identifier: 17.4.1.3.13
Parent bin: Protein biosynthesis > translation initiation > Pre-Initiation Complex (PIC) module > eIF3 mRNA-to-PIC binding complex
